Organism: Persephonella hydrogeniphila. Proteins placed by automatic annotation (unreviewed entries).

Sub-pathway: L-histidine from 5-phospho-alpha-D-ribose 1-diphosphate
Step 1 of 9: ATP phosphoribosyltransferase (EC 2.4.2.17). Genes: hisG (SAMN06265182_1290, A0A285NLC6)
  1-(5-phospho-beta-D-ribosyl)-ATP + diphosphate = 5-phospho-alpha-D-ribose 1-diphosphate + ATP [RHEA:18473]
Step 3 of 9: phosphoribosyl-AMP cyclohydrolase (EC 3.5.4.19); phosphoribosyl-ATP diphosphatase (EC 3.6.1.31). Genes: hisI (SAMN06265182_1652, A0A285NPX5)
  1-(5-phospho-beta-D-ribosyl)-5'-AMP + H2O = 1-(5-phospho-beta-D-ribosyl)-5-[(5-phospho-beta-D-ribosylamino)methylideneamino]imidazole-4-carboxamide [RHEA:20049]
  1-(5-phospho-beta-D-ribosyl)-ATP + H2O = 1-(5-phospho-beta-D-ribosyl)-5'-AMP + diphosphate + H(+) [RHEA:22828]
Step 4 of 9: 1-(5-phosphoribosyl)-5-[(5-phosphoribosylamino)methylideneamino]imidazole-4-carboxamide isomerase (EC 5.3.1.16). Genes: hisA (SAMN06265182_1513, A0A285NKE1)
  1-(5-phospho-beta-D-ribosyl)-5-[(5-phospho-beta-D-ribosylamino)methylideneamino]imidazole-4-carboxamide = 5-[(5-phospho-1-deoxy-D-ribulos-1-ylimino)methylamino]-1-(5-phospho-beta-D-ribosyl)imidazole-4-carboxamide [RHEA:15469]
Step 5 of 9: imidazole glycerol-phosphate synthase (EC 4.3.2.10). Genes: hisF (SAMN06265182_0133, A0A285MZH2)
  5-[(5-phospho-1-deoxy-D-ribulos-1-ylimino)methylamino]-1-(5-phospho-beta-D-ribosyl)imidazole-4-carboxamide + L-glutamine = D-erythro-1-(imidazol-4-yl)glycerol 3-phosphate + 5-amino-1-(5-phospho-beta-D-ribosyl)imidazole-4-carboxamide + L-glutamate + H(+) [RHEA:24793]
Step 5 of 9: imidazole glycerol-phosphate synthase (EC 4.3.2.10); glutaminase (EC 3.5.1.2). Genes: hisH (SAMN06265182_1329, A0A285NGD9)
  5-[(5-phospho-1-deoxy-D-ribulos-1-ylimino)methylamino]-1-(5-phospho-beta-D-ribosyl)imidazole-4-carboxamide + L-glutamine = D-erythro-1-(imidazol-4-yl)glycerol 3-phosphate + 5-amino-1-(5-phospho-beta-D-ribosyl)imidazole-4-carboxamide + L-glutamate + H(+) [RHEA:24793]
  L-glutamine + H2O = L-glutamate + NH4(+) [RHEA:15889]
Step 6 of 9: imidazoleglycerol-phosphate dehydratase (EC 4.2.1.19). Genes: hisB (SAMN06265182_1687, A0A285NKJ0)
  D-erythro-1-(imidazol-4-yl)glycerol 3-phosphate = 3-(imidazol-4-yl)-2-oxopropyl phosphate + H2O [RHEA:11040]
Step 7 of 9: histidinol-phosphate transaminase (EC 2.6.1.9). Genes: hisC (SAMN06265182_0383, A0A285N1Y4), hisC (SAMN06265182_0346, A0A285N2Y0)
  L-histidinol phosphate + 2-oxoglutarate = 3-(imidazol-4-yl)-2-oxopropyl phosphate + L-glutamate [RHEA:23744]
Step 9 of 9: histidinol dehydrogenase (EC 1.1.1.23). Genes: hisD (SAMN06265182_0798, A0A285NFX7)
  L-histidinol + 2 NAD(+) + H2O = L-histidine + 2 NADH + 3 H(+) [RHEA:20641]

Not placed at a step:
Other members. Genes: hisZ (SAMN06265182_1886, A0A285NRV2)

Pathway: L-histidine biosynthesis (amino-acid biosynthesis) in Persephonella hydrogeniphila.
